One subsystem of EMBL GEMs Neisseria arctica KH1503, a genome-scale metabolic model of Neisseria arctica KH1503: 9 reactions and 9 genes.
The model file names no subsystems; reactions are grouped by the subsystem or pathway that their identifiers have in BiGG, VMH, KEGG or MetaCyc, so a group may be only a fragment of its pathway.

reaction | equation | compartment | EC | gene rule | PMID
Oxoglutarate dehydrogenase (dihydrolipoamide S-succinyltransferase) | CoA + S Succinyldihydrolipoamide -> Succinyl-CoA + Dihydrolipoamide | cytosol | 2.3.1.61 | WP_047760631.1 | -
Fumarase | Fumarate + H2O <-> L-Malate | cytosol | 4.2.1.2 | WP_047760918.1 | -
Malate dehydrogenase | L-Malate + NAD+ <-> H+ + NADH + Oxaloacetate | cytosol | 1.1.1.37 | WP_047761295.1 | -
Citrate synthase | Acetyl-CoA + H2O + Oxaloacetate -> Citrate + CoA + H+ | cytosol | 2.3.3.3 | WP_047760537.1 | -
Aconitase | Citrate <-> Isocitrate | cytosol | 4.2.1.3 | WP_047759927.1 | -
Aconitase (half-reaction B, Isocitrate hydro-lyase) | Cis-Aconitate + H2O <-> Isocitrate | cytosol | 4.2.1.3 | WP_047759927.1 | -
Isocitrate dehydrogenase (NADP) | Isocitrate + NADP+ <-> 2-Oxoglutarate + CO2 + NADPH | cytosol | 1.1.1.42 | WP_047761794.1 | -
2-Oxogluterate dehydrogenase | 2-Oxoglutarate + CoA + NAD+ -> CO2 + NADH + Succinyl-CoA | cytosol | 2.3.1.61 | (WP_047760535.1 and WP_047760631.1 and WP_047760632.1) or (WP_047760631.1 and WP_047760632.1 and WP_047761343.1) | -
Aconitase (half-reaction A, Citrate hydro-lyase) | Citrate <-> Cis-Aconitate + H2O | cytosol | 4.2.1.3 | WP_047759927.1 | -

Subsystem: Citric Acid Cycle